Organism: Sphingomonas abaci. Proteins placed by automatic annotation (unreviewed entries).

Sub-pathway: cob(II)yrinate a,c-diamide from sirohydrochlorin (anaerobic route)
Step 10 of 10: cobyrinate a,c-diamide synthase (glutamine-hydrolyzing) (EC 6.3.5.11). Genes: cbiA (GGQ96_002316, A0A7W7AL58)
  cob(II)yrinate + 2 L-glutamine + 2 ATP + 2 H2O = cob(II)yrinate a,c diamide + 2 L-glutamate + 2 ADP + 2 phosphate + 2 H(+) [RHEA:26289]

Sub-pathway: adenosylcobalamin from cob(II)yrinate a,c-diamide
Step 2 of 7: corrinoid adenosyltransferase (EC 2.5.1.17). Genes: GGQ96_002243 (A0A7W7EXY4)
  2 cob(II)yrinate a,c diamide + reduced [electron-transfer flavoprotein] + 2 ATP = 2 adenosylcob(III)yrinate a,c-diamide + 2 triphosphate + oxidized [electron-transfer flavoprotein] + 3 H(+) [RHEA:11528]
  2 cob(II)alamin + reduced [electron-transfer flavoprotein] + 2 ATP = 2 adenosylcob(III)alamin + 2 triphosphate + oxidized [electron-transfer flavoprotein] + 3 H(+) [RHEA:28671]
Step 2 of 7: corrinoid adenosyltransferase (EC 2.5.1.17). Genes: GGQ96_002321 (A0A7W7F0A7)
  2 cob(II)alamin + reduced [electron-transfer flavoprotein] + 2 ATP = 2 adenosylcob(III)alamin + 2 triphosphate + oxidized [electron-transfer flavoprotein] + 3 H(+) [RHEA:28671]
  2 cob(II)yrinate a,c diamide + reduced [electron-transfer flavoprotein] + 2 ATP = 2 adenosylcob(III)yrinate a,c-diamide + 2 triphosphate + oxidized [electron-transfer flavoprotein] + 3 H(+) [RHEA:11528]
Step 5 of 7: adenosylcobinamide-phosphate guanylyltransferase (EC 2.7.7.62); adenosylcobinamide kinase (EC 2.7.1.156). Genes: GGQ96_003847 (A0A7W7AMA4)
  adenosylcob(III)inamide phosphate + GTP + H(+) = adenosylcob(III)inamide-GDP + diphosphate [RHEA:22712]
  adenosylcob(III)inamide + ATP = adenosylcob(III)inamide phosphate + ADP + H(+) [RHEA:15769]
  adenosylcob(III)inamide + GTP = adenosylcob(III)inamide phosphate + GDP + H(+) [RHEA:15765]
Step 7 of 7: adenosylcobinamide-GDP ribazoletransferase (EC 2.7.8.26). Genes: cobS (GGQ96_002325, A0A7W7AJJ4)
  alpha-ribazole 5'-phosphate + adenosylcob(III)inamide-GDP = adenosylcob(III)alamin 5'-phosphate + GMP + H(+) [RHEA:23560]
  alpha-ribazole + adenosylcob(III)inamide-GDP = adenosylcob(III)alamin + GMP + H(+) [RHEA:16049]

Not placed at a step:
Other members. Genes: GGQ96_002311 (A0A7W7AJF8), cobQ (GGQ96_002326, A0A7W7AJH0), GGQ96_002309 (A0A7W7AJH1), GGQ96_002310 (A0A7W7AJI2), GGQ96_002312 (A0A7W7AJU6), cobD (GGQ96_002327, A0A7W7AJV8), GGQ96_002315 (A0A7W7AL26), GGQ96_002313 (A0A7W7ALF1)

Pathway: adenosylcobalamin biosynthesis (cofactor biosynthesis) in Sphingomonas abaci.
